Organism: Musa acuminata
Source: MapMan bin assignment (PLAZA 5.0)

Genes assigned to this bin (18):
Ma02_g20430, Ma04_g32270, Ma08_g11290, Ma01_g08320, Ma04_g04880, Ma01_g08710, Ma03_g27940, Ma11_g05870, Ma02_g16510, Ma04_g32280, Ma11_g06890, Ma08_g34260, Ma10_g08490, Ma11_g05810, Ma09_g24540, Ma08_g14230, Ma04_g05150, Ma08_g14200

MapMan bin: Protein homeostasis > ubiquitin-proteasome system > ubiquitin-fold protein conjugation > Cullin-based ubiquitylation complexes > SKP1-CUL1-FBX (SCF) E3 ubiquitin ligase complexes > target protein binding component SKP1/ASK1
Identifier: 19.2.2.8.1.2
Parent bin: Protein homeostasis > ubiquitin-proteasome system > ubiquitin-fold protein conjugation > Cullin-based ubiquitylation complexes > SKP1-CUL1-FBX (SCF) E3 ubiquitin ligase complexes
